Solute transport > primary active transport > ABC superfamily > ABC2 family
Physcomitrium patens, MapMan bin assignment (PLAZA 5.0)

Identifier: 24.1.3.2
Parent bin: Solute transport > primary active transport > ABC superfamily
Child terms with annotated genes: Solute transport > primary active transport > ABC superfamily > ABC2 family > subfamily ABCA transporter (7); Solute transport > primary active transport > ABC superfamily > ABC2 family > subfamily ABCG transporter (46)

Solute transport > primary active transport > ABC superfamily > ABC2 family > subfamily ABCA transporter (7):
- LOC112295920 (ABC transporter A family member 8)
- LOC112282736 (uncharacterized LOC112282736)
- LOC112289703 (ABC transporter A family member 8)
- LOC112291235 (ABC transporter A family member 2)
- LOC112281288 (ABC transporter A family member 7)
- LOC112281724 (uncharacterized LOC112281724)
- LOC112274877 (ABC transporter A family member 8)

Solute transport > primary active transport > ABC superfamily > ABC2 family > subfamily ABCG transporter (46):
- LOC112291207 (ABC transporter G family member 29)
- LOC112289586 (ABC transporter G family member 10)
- Pp3c12_17520
- LOC112295022 (ABC transporter G family member 10)
- LOC112292470 (ABC transporter G family member 11)
- Pp3c19_17390
- LOC112278153 (ABC transporter G family member 10)
- LOC112292717 (uncharacterized LOC112292717)
- LOC112293429 (pleiotropic drug resistance protein 1)
- LOC112282497 (ABC transporter G family member 4)
- LOC112278459 (ABC transporter G family member 31)
- LOC112295709 (pleiotropic drug resistance protein 1)
- LOC112275866 (ABC transporter G family member 6)
- LOC112275337 (ABC transporter G family member 6)
- Pp3c8_17020
- LOC112280713 (ABC transporter G family member 10)
- LOC112286565 (ABC transporter G family member 6)
- LOC112273104 (ABC transporter G family member 6)
- LOC112280717 (ABC transporter G family member 11)
- LOC112279153 (ABC transporter G family member 31)
- LOC112282319 (ABC transporter G family member 29)
- LOC112287925 (ABC transporter G family member 11)
- LOC112282502 (pleiotropic drug resistance protein TUR2)
- LOC112286461 (ABC transporter G family member 11)
- LOC112274721 (ABC transporter G family member 10)
- LOC112274701 (ABC transporter G family member 31)
- LOC112293844 (ABC transporter G family member 39)
- LOC112289987 (ABC transporter G family member 36)
- LOC112284107 (ABC transporter G family member 9)
- LOC112280971 (ABC transporter G family member 11)
- LOC112291547 (ABC transporter G family member 7)
- LOC112293168 (ABC transporter G family member 28)
- LOC112282302 (ABC transporter G family member 29)
- LOC112293872 (ABC transporter G family member 35)
- LOC112282592 (ABC transporter G family member 9)
- LOC112295455 (ABC transporter G family member 31)
- LOC112281421 (ABC transporter G family member 36)
- LOC112294995 (ABC transporter G family member 10)
- Pp3c18_21520
- LOC112274194 (ABC transporter G family member 28)
- LOC112283431 (pleiotropic drug resistance protein TUR2)
- LOC112294118 (ABC transporter G family member 22)
- LOC112283143 (ABC transporter G family member 11)
- Pp3c18_21510
- LOC112288435 (ABC transporter G family member 26)
- LOC112283801 (ABC transporter G family member 28)
